Regulon: GSVIVG01007388001 targets
Species: Vitis vinifera
Database: PlantRegMap
Method: promoter scan with the factor's binding motif, no further support

Genes with the motif in their promoter (374):
GSVIVG01000001001, GSVIVG01000024001, GSVIVG01000066001, GSVIVG01000244001, GSVIVG01000339001, GSVIVG01000411001, GSVIVG01000637001, GSVIVG01000756001, GSVIVG01000777001, GSVIVG01000797001, GSVIVG01000817001, GSVIVG01001035001, GSVIVG01001092001, GSVIVG01001202001, GSVIVG01001231001, GSVIVG01001299001, GSVIVG01001303001, GSVIVG01001346001, GSVIVG01001489001, GSVIVG01001543001, GSVIVG01001564001, GSVIVG01001641001, GSVIVG01001842001, GSVIVG01002415001, GSVIVG01002468001,
GSVIVG01002793001, GSVIVG01003175001, GSVIVG01003265001, GSVIVG01003568001, GSVIVG01003608001, GSVIVG01003616001, GSVIVG01003708001, GSVIVG01003730001, GSVIVG01003774001, GSVIVG01003839001, GSVIVG01003942001, GSVIVG01004476001, GSVIVG01004484001, GSVIVG01004720001, GSVIVG01004935001, GSVIVG01004959001, GSVIVG01005128001, GSVIVG01005131001, GSVIVG01005203001, GSVIVG01005219001, GSVIVG01005280001, GSVIVG01005816001, GSVIVG01006131001, GSVIVG01006145001, GSVIVG01006232001,
GSVIVG01006262001, GSVIVG01006270001, GSVIVG01006348001, GSVIVG01006486001, GSVIVG01006509001, GSVIVG01006723001, GSVIVG01007152001, GSVIVG01007388001, GSVIVG01007583001, GSVIVG01007649001, GSVIVG01007722001, GSVIVG01007942001, GSVIVG01007998001, GSVIVG01008002001, GSVIVG01008114001, GSVIVG01008170001, GSVIVG01008252001, GSVIVG01008253001, GSVIVG01008372001, GSVIVG01008387001, GSVIVG01008388001, GSVIVG01008529001, GSVIVG01008574001, GSVIVG01008711001, GSVIVG01008839001,
GSVIVG01008888001, GSVIVG01008940001, GSVIVG01009105001, GSVIVG01009158001, GSVIVG01009267001, GSVIVG01009305001, GSVIVG01009351001, GSVIVG01009441001, GSVIVG01009586001, GSVIVG01009665001, GSVIVG01009763001, GSVIVG01009771001, GSVIVG01009852001, GSVIVG01009872001, GSVIVG01010257001, GSVIVG01010476001, GSVIVG01010605001, GSVIVG01010665001, GSVIVG01010705001, GSVIVG01011077001, GSVIVG01011175001, GSVIVG01011504001, GSVIVG01011582001, GSVIVG01011596001, GSVIVG01011599001,
GSVIVG01011817001, GSVIVG01011929001, GSVIVG01012105001, GSVIVG01012179001, GSVIVG01012212001, GSVIVG01012243001, GSVIVG01012268001, GSVIVG01012390001, GSVIVG01012666001, GSVIVG01012879001, GSVIVG01012985001, GSVIVG01013270001, GSVIVG01013374001, GSVIVG01013414001, GSVIVG01013415001, GSVIVG01013421001, GSVIVG01013427001, GSVIVG01013794001, GSVIVG01013832001, GSVIVG01014079001, GSVIVG01014151001, GSVIVG01014167001, GSVIVG01014225001, GSVIVG01014228001, GSVIVG01014248001,
GSVIVG01014274001, GSVIVG01014295001, GSVIVG01014296001, GSVIVG01014336001, GSVIVG01014385001, GSVIVG01014494001, GSVIVG01014514001, GSVIVG01014615001, GSVIVG01014646001, GSVIVG01014725001, GSVIVG01014726001, GSVIVG01014736001, GSVIVG01014778001, GSVIVG01014888001, GSVIVG01014968001, GSVIVG01015039001, GSVIVG01015051001, GSVIVG01015297001, GSVIVG01015422001, GSVIVG01015580001, GSVIVG01015630001, GSVIVG01015952001, GSVIVG01016209001, GSVIVG01016338001, GSVIVG01016339001,
GSVIVG01016446001, GSVIVG01016447001, GSVIVG01016634001, GSVIVG01016635001, GSVIVG01016975001, GSVIVG01016986001, GSVIVG01017230001, GSVIVG01017255001, GSVIVG01017315001, GSVIVG01017596001, GSVIVG01017702001, GSVIVG01017736001, GSVIVG01017760001, GSVIVG01017761001, GSVIVG01017774001, GSVIVG01017777001, GSVIVG01018002001, GSVIVG01018070001, GSVIVG01018086001, GSVIVG01018164001, GSVIVG01018208001, GSVIVG01018330001, GSVIVG01018447001, GSVIVG01018521001, GSVIVG01018563001,
GSVIVG01018598001, GSVIVG01018628001, GSVIVG01018641001, GSVIVG01018666001, GSVIVG01018675001, GSVIVG01018682001, GSVIVG01018815001, GSVIVG01018816001, GSVIVG01018890001, GSVIVG01018922001, GSVIVG01018930001, GSVIVG01019032001, GSVIVG01019086001, GSVIVG01019105001, GSVIVG01019355001, GSVIVG01019382001, GSVIVG01019383001, GSVIVG01019516001, GSVIVG01019552001, GSVIVG01019566001, GSVIVG01019613001, GSVIVG01019709001, GSVIVG01019865001, GSVIVG01020076001, GSVIVG01020146001,
GSVIVG01020278001, GSVIVG01020290001, GSVIVG01020299001, GSVIVG01020600001, GSVIVG01020649001, GSVIVG01020729001, GSVIVG01020936001, GSVIVG01021129001, GSVIVG01021267001, GSVIVG01021344001, GSVIVG01021552001, GSVIVG01021669001, GSVIVG01021896001, GSVIVG01022005001, GSVIVG01022236001, GSVIVG01022273001, GSVIVG01022402001, GSVIVG01022446001, GSVIVG01022447001, GSVIVG01022520001, GSVIVG01022669001, GSVIVG01022807001, GSVIVG01022835001, GSVIVG01023086001, GSVIVG01023148001,
GSVIVG01023162001, GSVIVG01023342001, GSVIVG01023500001, GSVIVG01023515001, GSVIVG01023525001, GSVIVG01023534001, GSVIVG01023689001, GSVIVG01023722001, GSVIVG01023818001, GSVIVG01023842001, GSVIVG01023948001, GSVIVG01024096001, GSVIVG01024232001, GSVIVG01024233001, GSVIVG01024264001, GSVIVG01024476001, GSVIVG01024613001, GSVIVG01024755001, GSVIVG01024780001, GSVIVG01024938001, GSVIVG01025073001, GSVIVG01025763001, GSVIVG01025830001, GSVIVG01025907001, GSVIVG01025908001,
GSVIVG01025952001, GSVIVG01026090001, GSVIVG01026287001, GSVIVG01026408001, GSVIVG01026421001, GSVIVG01026493001, GSVIVG01026542001, GSVIVG01026683001, GSVIVG01026849001, GSVIVG01026965001, GSVIVG01026973001, GSVIVG01027008001, GSVIVG01027051001, GSVIVG01027154001, GSVIVG01027155001, GSVIVG01027189001, GSVIVG01027398001, GSVIVG01027409001, GSVIVG01027415001, GSVIVG01027432001, GSVIVG01027476001, GSVIVG01027558001, GSVIVG01027626001, GSVIVG01027630001, GSVIVG01027636001,
GSVIVG01027761001, GSVIVG01028020001, GSVIVG01028021001, GSVIVG01028265001, GSVIVG01028383001, GSVIVG01028445001, GSVIVG01028479001, GSVIVG01028736001, GSVIVG01028875001, GSVIVG01028900001, GSVIVG01028919001, GSVIVG01028940001, GSVIVG01029083001, GSVIVG01029229001, GSVIVG01029243001, GSVIVG01029406001, GSVIVG01029429001, GSVIVG01029446001, GSVIVG01029664001, GSVIVG01029895001, GSVIVG01030081001, GSVIVG01030116001, GSVIVG01030194001, GSVIVG01030219001, GSVIVG01030428001,
GSVIVG01030546001, GSVIVG01030567001, GSVIVG01030588001, GSVIVG01030624001, GSVIVG01030805001, GSVIVG01030931001, GSVIVG01031038001, GSVIVG01031170001, GSVIVG01031191001, GSVIVG01031237001, GSVIVG01031683001, GSVIVG01031820001, GSVIVG01031827001, GSVIVG01031834001, GSVIVG01031955001, GSVIVG01032015001, GSVIVG01032037001, GSVIVG01032427001, GSVIVG01032467001, GSVIVG01032491001, GSVIVG01032566001, GSVIVG01032616001, GSVIVG01032870001, GSVIVG01033021001, GSVIVG01033037001,
GSVIVG01033074001, GSVIVG01033230001, GSVIVG01033271001, GSVIVG01033290001, GSVIVG01033291001, GSVIVG01033629001, GSVIVG01033649001, GSVIVG01033762001, GSVIVG01033763001, GSVIVG01033913001, GSVIVG01034020001, GSVIVG01034146001, GSVIVG01034357001, GSVIVG01034516001, GSVIVG01034521001, GSVIVG01034637001, GSVIVG01034716001, GSVIVG01034717001, GSVIVG01035128001, GSVIVG01035436001, GSVIVG01035493001, GSVIVG01035494001, GSVIVG01035894001, GSVIVG01035896001, GSVIVG01036206001,
GSVIVG01036257001, GSVIVG01036427001, GSVIVG01036599001, GSVIVG01036658001, GSVIVG01036828001, GSVIVG01037026001, GSVIVG01037101001, GSVIVG01037190001, GSVIVG01037191001, GSVIVG01037241001, GSVIVG01037257001, GSVIVG01037326001, GSVIVG01037440001, GSVIVG01037588001, GSVIVG01037754001, GSVIVG01037816001, GSVIVG01038017001, GSVIVG01038131001, GSVIVG01038184001, GSVIVG01038211001, GSVIVG01038271001, GSVIVG01038290001, GSVIVG01038673001, GSVIVG01038724001
